superpathway of tetrahydrofolate biosynthesis and salvage

Organism: Escherichia coli Nissle 1917
Source: ECOL316435-WGSCyc 22.0 (computationally predicted pathway/genome database)

Identifier: FOLSYN-PWY
Pathway class: Folate Biosynthesis
Sub-pathways: tetrahydrofolate salvage from 5,10-methenyltetrahydrofolate; superpathway of tetrahydrofolate biosynthesis
Linked pathways: chorismate -> chorismate biosynthesis I; tetrahydrofolate -> folate transformations I -> folate polyglutamylation
Evidence: computational

Reactions in order:
[tetrahydrofolate salvage from 5,10-methenyltetrahydrofolate]
1. H2O + 5,10-methenyltetrahydrofolate <=> H+ + 10-formyl-tetrahydrofolate (EC 3.5.4.9; METHENYLTHFCYCLOHYDRO-RXN)
   enzyme: Methylenetetrahydrofolate dehydrogenase (NADP+), encoded by GNBM-1645
2. 10-formyl-tetrahydrofolate + 5-phospho-ribosyl-glycineamide => H+ + tetrahydrofolate + 5'-phosphoribosyl-N-formylglycineamide (EC 2.1.2.2; GART-RXN)
   enzyme: Phosphoribosylglycinamide formyltransferase, encoded by GNBM-470
[4-aminobenzoate biosynthesis]
3. chorismate + L-glutamine => 4-amino-4-deoxychorismate + L-glutamate (EC 2.6.1.85; PABASYN-RXN)
   enzyme: Predicted glutamine amidotransferase, encoded by GNBM-3460
   enzyme: Para-aminobenzoate synthase, aminase component, encoded by GNBM-848
   enzyme: Para-aminobenzoate synthase, amidotransferase component, encoded by GNBM-3268
4. 4-amino-4-deoxychorismate => H+ + 4-aminobenzoate + pyruvate (EC 4.1.3.38; ADCLY-RXN)
   enzyme: Aminodeoxychorismate lyase, encoded by GNBM-3903
[6-hydroxymethyl-dihydropterin diphosphate biosynthesis I]
5. GTP + H2O => H+ + formate + 7,8-dihydroneopterin triphosphate (EC 3.5.4.16; GTP-CYCLOHYDRO-I-RXN)
   enzyme: GTP cyclohydrolase I, encoded by GNBM-125
6. 7,8-dihydroneopterin triphosphate + H2O => H+ + 7,8-dihydroneopterin 3'-phosphate + diphosphate (EC 3.6.1; H2NEOPTERINP3PYROPHOSPHOHYDRO-RXN)
   enzyme: Dihydroneopterin triphosphate pyrophosphohydrolase type 2 (nudB), encoded by GNBM-905
7. 7,8-dihydroneopterin 3'-phosphate + H2O => 7,8-dihydro-D-neopterin + phosphate (EC 3.6.1; DIHYDRONEOPTERIN-MONO-P-DEPHOS-RXN)
   no enzyme is linked to this step in the database
8. 7,8-dihydro-D-neopterin => glycolaldehyde + 6-hydroxymethyl-7,8-dihydropterin (EC 4.1.2.25; H2NEOPTERINALDOL-RXN)
   enzyme: Dihydroneopterin aldolase, encoded by GNBM-1268
9. 6-hydroxymethyl-7,8-dihydropterin + ATP => H+ + 6-hydroxymethyl-dihydropterin diphosphate + AMP (EC 2.7.6.3; H2PTERIDINEPYROPHOSPHOKIN-RXN)
   enzyme: 2-amino-4-hydroxy-6- hydroxymethyldihydropteridinepyrophosphokinase, encoded by GNBM-3713
[tetrahydrofolate biosynthesis]
10. 4-aminobenzoate + 6-hydroxymethyl-dihydropterin diphosphate => 7,8-dihydropteroate + diphosphate (EC 2.5.1.15; H2PTEROATESYNTH-RXN)
   enzyme: Dihydropteroate synthase, encoded by GNBM-1383
11. L-glutamate + 7,8-dihydropteroate + ATP => H+ + 7,8-dihydrofolate + phosphate + ADP (EC 6.3.2.12; DIHYDROFOLATESYNTH-RXN)
   enzyme: Dihydrofolate synthase, encoded by GNBM-313
12. H+ + NADPH + 7,8-dihydrofolate => NADP+ + tetrahydrofolate (EC 1.5.1.3; DIHYDROFOLATEREDUCT-RXN)
   enzyme: Dihydrofolate reductase, encoded by GNBM-3103

Genes (13): GNBM-1645, GNBM-470, GNBM-3460, GNBM-848, GNBM-3268, GNBM-3903, GNBM-125, GNBM-905, GNBM-1268, GNBM-3713, GNBM-1383, GNBM-313, GNBM-3103
